Organism: Arabidopsis thaliana
Source: MapMan bin assignment (PLAZA 5.0)

Genes assigned to this bin (1):
- AT4G38490 (uncharacterized protein)

MapMan bin: Protein translocation > chloroplast > inner envelope Sec2 post-import insertion system > component SecE2
Identifier: 23.1.4.3
Parent bin: Protein translocation > chloroplast > inner envelope Sec2 post-import insertion system
